Organism: Musa acuminata
Source: PlantRegMap (part 3 of 7)
Method: promoter scan with the factor's binding motif, no further support

Genes with the motif in their promoter, continued:
GSMUA_Achr2G14760_001, GSMUA_Achr2G14800_001, GSMUA_Achr2G14860_001, GSMUA_Achr2G14930_001, GSMUA_Achr2G14940_001, GSMUA_Achr2G14960_001, GSMUA_Achr2G15010_001, GSMUA_Achr2G15030_001, GSMUA_Achr2G15040_001, GSMUA_Achr2G15050_001, GSMUA_Achr2G15080_001, GSMUA_Achr2G15180_001, GSMUA_Achr2G15200_001, GSMUA_Achr2G15260_001, GSMUA_Achr2G15320_001, GSMUA_Achr2G15340_001, GSMUA_Achr2G15360_001, GSMUA_Achr2G15410_001, GSMUA_Achr2G15440_001, GSMUA_Achr2G15450_001, GSMUA_Achr2G15470_001, GSMUA_Achr2G15550_001, GSMUA_Achr2G15590_001, GSMUA_Achr2G15620_001, GSMUA_Achr2G15630_001,
GSMUA_Achr2G15680_001, GSMUA_Achr2G15690_001, GSMUA_Achr2G15700_001, GSMUA_Achr2G15710_001, GSMUA_Achr2G15760_001, GSMUA_Achr2G15770_001, GSMUA_Achr2G15810_001, GSMUA_Achr2G15870_001, GSMUA_Achr2G15940_001, GSMUA_Achr2G15950_001, GSMUA_Achr2G15970_001, GSMUA_Achr2G16000_001, GSMUA_Achr2G16060_001, GSMUA_Achr2G16200_001, GSMUA_Achr2G16210_001, GSMUA_Achr2G16400_001, GSMUA_Achr2G16450_001, GSMUA_Achr2G16460_001, GSMUA_Achr2G16540_001, GSMUA_Achr2G16580_001, GSMUA_Achr2G16600_001, GSMUA_Achr2G16610_001, GSMUA_Achr2G16660_001, GSMUA_Achr2G16700_001, GSMUA_Achr2G16720_001,
GSMUA_Achr2G16730_001, GSMUA_Achr2G16790_001, GSMUA_Achr2G16810_001, GSMUA_Achr2G16830_001, GSMUA_Achr2G16910_001, GSMUA_Achr2G16930_001, GSMUA_Achr2G16980_001, GSMUA_Achr2G16990_001, GSMUA_Achr2G17030_001, GSMUA_Achr2G17140_001, GSMUA_Achr2G17150_001, GSMUA_Achr2G17160_001, GSMUA_Achr2G17180_001, GSMUA_Achr2G17190_001, GSMUA_Achr2G17210_001, GSMUA_Achr2G17230_001, GSMUA_Achr2G17233_001, GSMUA_Achr2G17240_001, GSMUA_Achr2G17250_001, GSMUA_Achr2G17260_001, GSMUA_Achr2G17332_001, GSMUA_Achr2G17340_001, GSMUA_Achr2G17380_001, GSMUA_Achr2G17520_001, GSMUA_Achr2G17580_001,
GSMUA_Achr2G17650_001, GSMUA_Achr2G17690_001, GSMUA_Achr2G17710_001, GSMUA_Achr2G17720_001, GSMUA_Achr2G17730_001, GSMUA_Achr2G17750_001, GSMUA_Achr2G17810_001, GSMUA_Achr2G17850_001, GSMUA_Achr2G17880_001, GSMUA_Achr2G17960_001, GSMUA_Achr2G18010_001, GSMUA_Achr2G18100_001, GSMUA_Achr2G18140_001, GSMUA_Achr2G18150_001, GSMUA_Achr2G18220_001, GSMUA_Achr2G18230_001, GSMUA_Achr2G18350_001, GSMUA_Achr2G18360_001, GSMUA_Achr2G18370_001, GSMUA_Achr2G18430_001, GSMUA_Achr2G18450_001, GSMUA_Achr2G18470_001, GSMUA_Achr2G18530_001, GSMUA_Achr2G18540_001, GSMUA_Achr2G18550_001,
GSMUA_Achr2G18580_001, GSMUA_Achr2G18620_001, GSMUA_Achr2G18660_001, GSMUA_Achr2G18680_001, GSMUA_Achr2G18810_001, GSMUA_Achr2G18830_001, GSMUA_Achr2G18850_001, GSMUA_Achr2G18920_001, GSMUA_Achr2G18960_001, GSMUA_Achr2G18970_001, GSMUA_Achr2G18980_001, GSMUA_Achr2G19040_001, GSMUA_Achr2G19050_001, GSMUA_Achr2G19080_001, GSMUA_Achr2G19140_001, GSMUA_Achr2G19190_001, GSMUA_Achr2G19350_001, GSMUA_Achr2G19370_001, GSMUA_Achr2G19380_001, GSMUA_Achr2G19390_001, GSMUA_Achr2G19410_001, GSMUA_Achr2G19450_001, GSMUA_Achr2G19470_001, GSMUA_Achr2G19490_001, GSMUA_Achr2G19520_001,
GSMUA_Achr2G19600_001, GSMUA_Achr2G19680_001, GSMUA_Achr2G19700_001, GSMUA_Achr2G19790_001, GSMUA_Achr2G19810_001, GSMUA_Achr2G19830_001, GSMUA_Achr2G19920_001, GSMUA_Achr2G19940_001, GSMUA_Achr2G19990_001, GSMUA_Achr2G20040_001, GSMUA_Achr2G20090_001, GSMUA_Achr2G20100_001, GSMUA_Achr2G20140_001, GSMUA_Achr2G20170_001, GSMUA_Achr2G20180_001, GSMUA_Achr2G20220_001, GSMUA_Achr2G20240_001, GSMUA_Achr2G20270_001, GSMUA_Achr2G20300_001, GSMUA_Achr2G20350_001, GSMUA_Achr2G20360_001, GSMUA_Achr2G20440_001, GSMUA_Achr2G20490_001, GSMUA_Achr2G20520_001, GSMUA_Achr2G20630_001,
GSMUA_Achr2G20650_001, GSMUA_Achr2G20850_001, GSMUA_Achr2G20930_001, GSMUA_Achr2G20940_001, GSMUA_Achr2G21020_001, GSMUA_Achr2G21030_001, GSMUA_Achr2G21050_001, GSMUA_Achr2G21060_001, GSMUA_Achr2G21070_001, GSMUA_Achr2G21080_001, GSMUA_Achr2G21150_001, GSMUA_Achr2G21170_001, GSMUA_Achr2G21180_001, GSMUA_Achr2G21220_001, GSMUA_Achr2G21250_001, GSMUA_Achr2G21290_001, GSMUA_Achr2G21310_001, GSMUA_Achr2G21320_001, GSMUA_Achr2G21460_001, GSMUA_Achr2G21510_001, GSMUA_Achr2G21530_001, GSMUA_Achr2G21540_001, GSMUA_Achr2G21550_001, GSMUA_Achr2G21580_001, GSMUA_Achr2G21670_001,
GSMUA_Achr2G21700_001, GSMUA_Achr2G21720_001, GSMUA_Achr2G21770_001, GSMUA_Achr2G21790_001, GSMUA_Achr2G21800_001, GSMUA_Achr2G21910_001, GSMUA_Achr2G22000_001, GSMUA_Achr2G22060_001, GSMUA_Achr2G22070_001, GSMUA_Achr2G22080_001, GSMUA_Achr2G22120_001, GSMUA_Achr2G22130_001, GSMUA_Achr2G22160_001, GSMUA_Achr2G22190_001, GSMUA_Achr2G22200_001, GSMUA_Achr2G22210_001, GSMUA_Achr2G22240_001, GSMUA_Achr2G22250_001, GSMUA_Achr2G22260_001, GSMUA_Achr2G22290_001, GSMUA_Achr2G22310_001, GSMUA_Achr2G22320_001, GSMUA_Achr2G22340_001, GSMUA_Achr2G22370_001, GSMUA_Achr2G22400_001,
GSMUA_Achr2G22460_001, GSMUA_Achr2G22470_001, GSMUA_Achr2G22510_001, GSMUA_Achr2G22530_001, GSMUA_Achr2G22540_001, GSMUA_Achr2G22570_001, GSMUA_Achr2G22590_001, GSMUA_Achr2G22620_001, GSMUA_Achr2G22630_001, GSMUA_Achr2G22670_001, GSMUA_Achr2G22680_001, GSMUA_Achr2G22760_001, GSMUA_Achr2G22780_001, GSMUA_Achr2G22810_001, GSMUA_Achr2G22880_001, GSMUA_Achr2G22940_001, GSMUA_Achr2G22950_001, GSMUA_Achr2G22960_001, GSMUA_Achr2G23050_001, GSMUA_Achr2G23140_001, GSMUA_Achr2G23150_001, GSMUA_Achr2G23160_001, GSMUA_Achr2G23190_001, GSMUA_Achr2G23200_001, GSMUA_Achr3G00090_001,
GSMUA_Achr3G00140_001, GSMUA_Achr3G00200_001, GSMUA_Achr3G00270_001, GSMUA_Achr3G00280_001, GSMUA_Achr3G00300_001, GSMUA_Achr3G00330_001, GSMUA_Achr3G00370_001, GSMUA_Achr3G00380_001, GSMUA_Achr3G00430_001, GSMUA_Achr3G00480_001, GSMUA_Achr3G00500_001, GSMUA_Achr3G00560_001, GSMUA_Achr3G00570_001, GSMUA_Achr3G00630_001, GSMUA_Achr3G00660_001, GSMUA_Achr3G00690_001, GSMUA_Achr3G00730_001, GSMUA_Achr3G00830_001, GSMUA_Achr3G00870_001, GSMUA_Achr3G00930_001, GSMUA_Achr3G00970_001, GSMUA_Achr3G01020_001, GSMUA_Achr3G01060_001, GSMUA_Achr3G01110_001, GSMUA_Achr3G01160_001,
GSMUA_Achr3G01170_001, GSMUA_Achr3G01220_001, GSMUA_Achr3G01360_001, GSMUA_Achr3G01390_001, GSMUA_Achr3G01490_001, GSMUA_Achr3G01500_001, GSMUA_Achr3G01540_001, GSMUA_Achr3G01630_001, GSMUA_Achr3G01650_001, GSMUA_Achr3G01660_001, GSMUA_Achr3G01670_001, GSMUA_Achr3G01720_001, GSMUA_Achr3G01760_001, GSMUA_Achr3G01770_001, GSMUA_Achr3G01780_001, GSMUA_Achr3G01810_001, GSMUA_Achr3G01840_001, GSMUA_Achr3G01920_001, GSMUA_Achr3G01930_001, GSMUA_Achr3G01950_001, GSMUA_Achr3G01960_001, GSMUA_Achr3G01970_001, GSMUA_Achr3G02020_001, GSMUA_Achr3G02050_001, GSMUA_Achr3G02140_001,
GSMUA_Achr3G02160_001, GSMUA_Achr3G02170_001, GSMUA_Achr3G02230_001, GSMUA_Achr3G02240_001, GSMUA_Achr3G02320_001, GSMUA_Achr3G02370_001, GSMUA_Achr3G02420_001, GSMUA_Achr3G02440_001, GSMUA_Achr3G02460_001, GSMUA_Achr3G02490_001, GSMUA_Achr3G02510_001, GSMUA_Achr3G02520_001, GSMUA_Achr3G02530_001, GSMUA_Achr3G02580_001, GSMUA_Achr3G02590_001, GSMUA_Achr3G02600_001, GSMUA_Achr3G02730_001, GSMUA_Achr3G02780_001, GSMUA_Achr3G02820_001, GSMUA_Achr3G02880_001, GSMUA_Achr3G02900_001, GSMUA_Achr3G02910_001, GSMUA_Achr3G03010_001, GSMUA_Achr3G03020_001, GSMUA_Achr3G03030_001,
GSMUA_Achr3G03050_001, GSMUA_Achr3G03080_001, GSMUA_Achr3G03090_001, GSMUA_Achr3G03120_001, GSMUA_Achr3G03150_001, GSMUA_Achr3G03200_001, GSMUA_Achr3G03220_001, GSMUA_Achr3G03230_001, GSMUA_Achr3G03320_001, GSMUA_Achr3G03350_001, GSMUA_Achr3G03400_001, GSMUA_Achr3G03410_001, GSMUA_Achr3G03420_001, GSMUA_Achr3G03430_001, GSMUA_Achr3G03440_001, GSMUA_Achr3G03480_001, GSMUA_Achr3G03520_001, GSMUA_Achr3G03540_001, GSMUA_Achr3G03550_001, GSMUA_Achr3G03570_001, GSMUA_Achr3G03760_001, GSMUA_Achr3G03830_001, GSMUA_Achr3G03850_001, GSMUA_Achr3G03990_001, GSMUA_Achr3G04010_001,
GSMUA_Achr3G04090_001, GSMUA_Achr3G04100_001, GSMUA_Achr3G04160_001, GSMUA_Achr3G04220_001, GSMUA_Achr3G04250_001, GSMUA_Achr3G04290_001, GSMUA_Achr3G04440_001, GSMUA_Achr3G04470_001, GSMUA_Achr3G04510_001, GSMUA_Achr3G04540_001, GSMUA_Achr3G04550_001, GSMUA_Achr3G04560_001, GSMUA_Achr3G04570_001, GSMUA_Achr3G04580_001, GSMUA_Achr3G04610_001, GSMUA_Achr3G04640_001, GSMUA_Achr3G04660_001, GSMUA_Achr3G04670_001, GSMUA_Achr3G04710_001, GSMUA_Achr3G04760_001, GSMUA_Achr3G04840_001, GSMUA_Achr3G04850_001, GSMUA_Achr3G04870_001, GSMUA_Achr3G04880_001, GSMUA_Achr3G04910_001,
GSMUA_Achr3G04950_001, GSMUA_Achr3G04960_001, GSMUA_Achr3G04990_001, GSMUA_Achr3G05010_001, GSMUA_Achr3G05020_001, GSMUA_Achr3G05070_001, GSMUA_Achr3G05100_001, GSMUA_Achr3G05110_001, GSMUA_Achr3G05120_001, GSMUA_Achr3G05150_001, GSMUA_Achr3G05170_001, GSMUA_Achr3G05190_001, GSMUA_Achr3G05220_001, GSMUA_Achr3G05290_001, GSMUA_Achr3G05350_001, GSMUA_Achr3G05380_001, GSMUA_Achr3G05450_001, GSMUA_Achr3G05460_001, GSMUA_Achr3G05480_001, GSMUA_Achr3G05530_001, GSMUA_Achr3G05570_001, GSMUA_Achr3G05590_001, GSMUA_Achr3G05630_001, GSMUA_Achr3G05640_001, GSMUA_Achr3G05670_001,
GSMUA_Achr3G05880_001, GSMUA_Achr3G05910_001, GSMUA_Achr3G05920_001, GSMUA_Achr3G05930_001, GSMUA_Achr3G05940_001, GSMUA_Achr3G05970_001, GSMUA_Achr3G06020_001, GSMUA_Achr3G06040_001, GSMUA_Achr3G06050_001, GSMUA_Achr3G06070_001, GSMUA_Achr3G06200_001, GSMUA_Achr3G06210_001, GSMUA_Achr3G06240_001, GSMUA_Achr3G06270_001, GSMUA_Achr3G06300_001, GSMUA_Achr3G06310_001, GSMUA_Achr3G06380_001, GSMUA_Achr3G06390_001, GSMUA_Achr3G06530_001, GSMUA_Achr3G06610_001, GSMUA_Achr3G06630_001, GSMUA_Achr3G06660_001, GSMUA_Achr3G06670_001, GSMUA_Achr3G06770_001, GSMUA_Achr3G06810_001,
GSMUA_Achr3G06830_001, GSMUA_Achr3G06840_001, GSMUA_Achr3G06900_001, GSMUA_Achr3G06990_001, GSMUA_Achr3G07020_001, GSMUA_Achr3G07030_001, GSMUA_Achr3G07100_001, GSMUA_Achr3G07140_001, GSMUA_Achr3G07180_001, GSMUA_Achr3G07240_001, GSMUA_Achr3G07250_001, GSMUA_Achr3G07280_001, GSMUA_Achr3G07340_001, GSMUA_Achr3G07410_001, GSMUA_Achr3G07440_001, GSMUA_Achr3G07540_001, GSMUA_Achr3G07570_001, GSMUA_Achr3G07630_001, GSMUA_Achr3G07660_001, GSMUA_Achr3G07720_001, GSMUA_Achr3G07820_001, GSMUA_Achr3G07830_001, GSMUA_Achr3G07840_001, GSMUA_Achr3G07850_001, GSMUA_Achr3G07860_001,
GSMUA_Achr3G07880_001, GSMUA_Achr3G07920_001, GSMUA_Achr3G07980_001, GSMUA_Achr3G07990_001, GSMUA_Achr3G08000_001, GSMUA_Achr3G08020_001, GSMUA_Achr3G08080_001, GSMUA_Achr3G08340_001, GSMUA_Achr3G08360_001, GSMUA_Achr3G08390_001, GSMUA_Achr3G08410_001, GSMUA_Achr3G08470_001, GSMUA_Achr3G08480_001, GSMUA_Achr3G08590_001, GSMUA_Achr3G08640_001, GSMUA_Achr3G08680_001, GSMUA_Achr3G08720_001, GSMUA_Achr3G08740_001, GSMUA_Achr3G08820_001, GSMUA_Achr3G08860_001, GSMUA_Achr3G08870_001, GSMUA_Achr3G08880_001, GSMUA_Achr3G08890_001, GSMUA_Achr3G08930_001, GSMUA_Achr3G08970_001,
GSMUA_Achr3G09020_001, GSMUA_Achr3G09070_001, GSMUA_Achr3G09140_001, GSMUA_Achr3G09190_001, GSMUA_Achr3G09200_001, GSMUA_Achr3G09280_001, GSMUA_Achr3G09310_001, GSMUA_Achr3G09350_001, GSMUA_Achr3G09380_001, GSMUA_Achr3G09400_001, GSMUA_Achr3G09410_001, GSMUA_Achr3G09430_001, GSMUA_Achr3G09450_001, GSMUA_Achr3G09470_001, GSMUA_Achr3G09490_001, GSMUA_Achr3G09540_001, GSMUA_Achr3G09550_001, GSMUA_Achr3G09620_001, GSMUA_Achr3G09670_001, GSMUA_Achr3G09690_001, GSMUA_Achr3G09770_001, GSMUA_Achr3G09860_001, GSMUA_Achr3G09960_001, GSMUA_Achr3G09990_001, GSMUA_Achr3G10000_001,
GSMUA_Achr3G10010_001, GSMUA_Achr3G10070_001, GSMUA_Achr3G10100_001, GSMUA_Achr3G10110_001, GSMUA_Achr3G10210_001, GSMUA_Achr3G10290_001, GSMUA_Achr3G10380_001, GSMUA_Achr3G10400_001, GSMUA_Achr3G10410_001, GSMUA_Achr3G10430_001, GSMUA_Achr3G10630_001, GSMUA_Achr3G10670_001, GSMUA_Achr3G10830_001, GSMUA_Achr3G10880_001, GSMUA_Achr3G10890_001, GSMUA_Achr3G10930_001, GSMUA_Achr3G10960_001, GSMUA_Achr3G11090_001, GSMUA_Achr3G11110_001, GSMUA_Achr3G11130_001, GSMUA_Achr3G11240_001, GSMUA_Achr3G11250_001, GSMUA_Achr3G11280_001, GSMUA_Achr3G11290_001, GSMUA_Achr3G11300_001,
GSMUA_Achr3G11400_001, GSMUA_Achr3G11440_001, GSMUA_Achr3G11500_001, GSMUA_Achr3G11560_001, GSMUA_Achr3G11720_001, GSMUA_Achr3G11800_001, GSMUA_Achr3G11820_001, GSMUA_Achr3G11870_001, GSMUA_Achr3G12030_001, GSMUA_Achr3G12110_001, GSMUA_Achr3G12120_001, GSMUA_Achr3G12130_001, GSMUA_Achr3G12140_001, GSMUA_Achr3G12200_001, GSMUA_Achr3G12290_001, GSMUA_Achr3G12320_001, GSMUA_Achr3G12330_001, GSMUA_Achr3G12380_001, GSMUA_Achr3G12390_001, GSMUA_Achr3G12410_001, GSMUA_Achr3G12450_001, GSMUA_Achr3G12490_001, GSMUA_Achr3G12500_001, GSMUA_Achr3G12510_001, GSMUA_Achr3G12550_001,
GSMUA_Achr3G12560_001, GSMUA_Achr3G12590_001, GSMUA_Achr3G12610_001, GSMUA_Achr3G12640_001, GSMUA_Achr3G12660_001, GSMUA_Achr3G12730_001, GSMUA_Achr3G12840_001, GSMUA_Achr3G12850_001, GSMUA_Achr3G12880_001, GSMUA_Achr3G12920_001, GSMUA_Achr3G12960_001, GSMUA_Achr3G12970_001, GSMUA_Achr3G12980_001, GSMUA_Achr3G13000_001, GSMUA_Achr3G13030_001, GSMUA_Achr3G13060_001, GSMUA_Achr3G13070_001, GSMUA_Achr3G13090_001, GSMUA_Achr3G13110_001, GSMUA_Achr3G13150_001, GSMUA_Achr3G13160_001, GSMUA_Achr3G13190_001, GSMUA_Achr3G13200_001, GSMUA_Achr3G13212_001, GSMUA_Achr3G13220_001,
GSMUA_Achr3G13230_001, GSMUA_Achr3G13240_001, GSMUA_Achr3G13250_001, GSMUA_Achr3G13290_001, GSMUA_Achr3G13310_001, GSMUA_Achr3G13320_001, GSMUA_Achr3G13360_001, GSMUA_Achr3G13380_001, GSMUA_Achr3G13400_001, GSMUA_Achr3G13410_001, GSMUA_Achr3G13430_001, GSMUA_Achr3G13470_001, GSMUA_Achr3G13480_001, GSMUA_Achr3G13510_001, GSMUA_Achr3G13550_001, GSMUA_Achr3G13570_001, GSMUA_Achr3G13620_001, GSMUA_Achr3G13670_001, GSMUA_Achr3G13680_001, GSMUA_Achr3G13690_001, GSMUA_Achr3G13700_001, GSMUA_Achr3G13720_001, GSMUA_Achr3G13730_001, GSMUA_Achr3G13850_001, GSMUA_Achr3G13860_001,
GSMUA_Achr3G13870_001, GSMUA_Achr3G13960_001, GSMUA_Achr3G13990_001, GSMUA_Achr3G14010_001, GSMUA_Achr3G14090_001, GSMUA_Achr3G14190_001, GSMUA_Achr3G14220_001, GSMUA_Achr3G14250_001, GSMUA_Achr3G14270_001, GSMUA_Achr3G14300_001, GSMUA_Achr3G14310_001, GSMUA_Achr3G14410_001, GSMUA_Achr3G14520_001, GSMUA_Achr3G14530_001, GSMUA_Achr3G14550_001, GSMUA_Achr3G14560_001, GSMUA_Achr3G14570_001, GSMUA_Achr3G14580_001, GSMUA_Achr3G14600_001, GSMUA_Achr3G14650_001, GSMUA_Achr3G14690_001, GSMUA_Achr3G14740_001, GSMUA_Achr3G15010_001, GSMUA_Achr3G15020_001, GSMUA_Achr3G15110_001,
GSMUA_Achr3G15140_001, GSMUA_Achr3G15270_001, GSMUA_Achr3G15280_001, GSMUA_Achr3G15370_001, GSMUA_Achr3G15420_001, GSMUA_Achr3G15430_001, GSMUA_Achr3G15580_001, GSMUA_Achr3G15600_001, GSMUA_Achr3G15610_001, GSMUA_Achr3G15660_001, GSMUA_Achr3G15680_001, GSMUA_Achr3G15710_001, GSMUA_Achr3G15720_001, GSMUA_Achr3G15730_001, GSMUA_Achr3G15760_001, GSMUA_Achr3G15790_001, GSMUA_Achr3G16030_001, GSMUA_Achr3G16040_001, GSMUA_Achr3G16060_001, GSMUA_Achr3G16080_001, GSMUA_Achr3G16100_001, GSMUA_Achr3G16150_001, GSMUA_Achr3G16260_001, GSMUA_Achr3G16320_001, GSMUA_Achr3G16360_001,
GSMUA_Achr3G16380_001, GSMUA_Achr3G16390_001, GSMUA_Achr3G16450_001, GSMUA_Achr3G16500_001, GSMUA_Achr3G16510_001, GSMUA_Achr3G16560_001, GSMUA_Achr3G16620_001, GSMUA_Achr3G16640_001, GSMUA_Achr3G16660_001, GSMUA_Achr3G16670_001, GSMUA_Achr3G16680_001, GSMUA_Achr3G16700_001, GSMUA_Achr3G16870_001, GSMUA_Achr3G16910_001, GSMUA_Achr3G16960_001, GSMUA_Achr3G17080_001, GSMUA_Achr3G17110_001, GSMUA_Achr3G17130_001, GSMUA_Achr3G17170_001, GSMUA_Achr3G17190_001, GSMUA_Achr3G17250_001, GSMUA_Achr3G17280_001, GSMUA_Achr3G17330_001, GSMUA_Achr3G17420_001, GSMUA_Achr3G17440_001,
GSMUA_Achr3G17530_001, GSMUA_Achr3G17550_001, GSMUA_Achr3G17610_001, GSMUA_Achr3G17620_001, GSMUA_Achr3G17630_001, GSMUA_Achr3G17730_001, GSMUA_Achr3G17760_001, GSMUA_Achr3G17780_001, GSMUA_Achr3G17910_001, GSMUA_Achr3G17930_001, GSMUA_Achr3G17940_001, GSMUA_Achr3G17960_001, GSMUA_Achr3G17980_001, GSMUA_Achr3G18030_001, GSMUA_Achr3G18140_001, GSMUA_Achr3G18150_001, GSMUA_Achr3G18170_001, GSMUA_Achr3G18190_001, GSMUA_Achr3G18230_001, GSMUA_Achr3G18270_001, GSMUA_Achr3G18290_001, GSMUA_Achr3G18350_001, GSMUA_Achr3G18490_001, GSMUA_Achr3G18520_001, GSMUA_Achr3G18530_001,
GSMUA_Achr3G18540_001, GSMUA_Achr3G18570_001, GSMUA_Achr3G18590_001, GSMUA_Achr3G18620_001, GSMUA_Achr3G18690_001, GSMUA_Achr3G18700_001, GSMUA_Achr3G18710_001, GSMUA_Achr3G18730_001, GSMUA_Achr3G18750_001, GSMUA_Achr3G18830_001, GSMUA_Achr3G18860_001, GSMUA_Achr3G18870_001, GSMUA_Achr3G18876_001, GSMUA_Achr3G18900_001, GSMUA_Achr3G19060_001, GSMUA_Achr3G19090_001, GSMUA_Achr3G19130_001, GSMUA_Achr3G19140_001, GSMUA_Achr3G19150_001, GSMUA_Achr3G19170_001, GSMUA_Achr3G19220_001, GSMUA_Achr3G19240_001, GSMUA_Achr3G19260_001, GSMUA_Achr3G19340_001, GSMUA_Achr3G19370_001,
GSMUA_Achr3G19380_001, GSMUA_Achr3G19440_001, GSMUA_Achr3G19480_001, GSMUA_Achr3G19540_001, GSMUA_Achr3G19580_001, GSMUA_Achr3G19620_001, GSMUA_Achr3G19640_001, GSMUA_Achr3G19650_001, GSMUA_Achr3G19670_001, GSMUA_Achr3G19680_001, GSMUA_Achr3G19770_001, GSMUA_Achr3G19850_001, GSMUA_Achr3G19890_001, GSMUA_Achr3G19900_001, GSMUA_Achr3G19990_001, GSMUA_Achr3G20040_001, GSMUA_Achr3G20060_001, GSMUA_Achr3G20130_001, GSMUA_Achr3G20150_001, GSMUA_Achr3G20200_001, GSMUA_Achr3G20210_001, GSMUA_Achr3G20220_001, GSMUA_Achr3G20240_001, GSMUA_Achr3G20290_001, GSMUA_Achr3G20320_001,
GSMUA_Achr3G20330_001, GSMUA_Achr3G20350_001, GSMUA_Achr3G20360_001, GSMUA_Achr3G20380_001, GSMUA_Achr3G20390_001, GSMUA_Achr3G20510_001, GSMUA_Achr3G20600_001, GSMUA_Achr3G20820_001, GSMUA_Achr3G20860_001, GSMUA_Achr3G20870_001, GSMUA_Achr3G20910_001, GSMUA_Achr3G21040_001, GSMUA_Achr3G21050_001, GSMUA_Achr3G21090_001, GSMUA_Achr3G21110_001, GSMUA_Achr3G21120_001, GSMUA_Achr3G21140_001, GSMUA_Achr3G21150_001, GSMUA_Achr3G21160_001, GSMUA_Achr3G21180_001, GSMUA_Achr3G21190_001, GSMUA_Achr3G21200_001, GSMUA_Achr3G21250_001, GSMUA_Achr3G21290_001, GSMUA_Achr3G21350_001,
GSMUA_Achr3G21360_001, GSMUA_Achr3G21380_001, GSMUA_Achr3G21480_001, GSMUA_Achr3G21530_001, GSMUA_Achr3G21620_001, GSMUA_Achr3G21650_001, GSMUA_Achr3G21700_001, GSMUA_Achr3G21740_001, GSMUA_Achr3G21750_001, GSMUA_Achr3G21780_001, GSMUA_Achr3G21800_001, GSMUA_Achr3G21880_001, GSMUA_Achr3G21940_001, GSMUA_Achr3G22040_001, GSMUA_Achr3G22080_001, GSMUA_Achr3G22140_001, GSMUA_Achr3G22190_001, GSMUA_Achr3G22210_001, GSMUA_Achr3G22230_001, GSMUA_Achr3G22240_001, GSMUA_Achr3G22390_001, GSMUA_Achr3G22440_001, GSMUA_Achr3G22450_001, GSMUA_Achr3G22510_001, GSMUA_Achr3G22580_001,
GSMUA_Achr3G22600_001, GSMUA_Achr3G22680_001, GSMUA_Achr3G22690_001, GSMUA_Achr3G22800_001, GSMUA_Achr3G22810_001, GSMUA_Achr3G22850_001, GSMUA_Achr3G22890_001, GSMUA_Achr3G22900_001, GSMUA_Achr3G22940_001, GSMUA_Achr3G22950_001, GSMUA_Achr3G22970_001, GSMUA_Achr3G23130_001, GSMUA_Achr3G23160_001, GSMUA_Achr3G23280_001, GSMUA_Achr3G23380_001, GSMUA_Achr3G23410_001, GSMUA_Achr3G23470_001, GSMUA_Achr3G23570_001, GSMUA_Achr3G23630_001, GSMUA_Achr3G23700_001, GSMUA_Achr3G23710_001, GSMUA_Achr3G23850_001, GSMUA_Achr3G23890_001, GSMUA_Achr3G23960_001, GSMUA_Achr3G23963_001,
GSMUA_Achr3G23990_001, GSMUA_Achr3G24030_001, GSMUA_Achr3G24060_001, GSMUA_Achr3G24070_001, GSMUA_Achr3G24120_001, GSMUA_Achr3G24130_001, GSMUA_Achr3G24150_001, GSMUA_Achr3G24340_001, GSMUA_Achr3G24390_001, GSMUA_Achr3G24460_001, GSMUA_Achr3G24630_001, GSMUA_Achr3G24690_001, GSMUA_Achr3G24740_001, GSMUA_Achr3G24760_001, GSMUA_Achr3G24770_001, GSMUA_Achr3G24800_001, GSMUA_Achr3G24840_001, GSMUA_Achr3G24850_001, GSMUA_Achr3G24860_001, GSMUA_Achr3G24920_001, GSMUA_Achr3G24930_001, GSMUA_Achr3G24970_001, GSMUA_Achr3G25030_001, GSMUA_Achr3G25060_001, GSMUA_Achr3G25100_001,
GSMUA_Achr3G25110_001, GSMUA_Achr3G25130_001, GSMUA_Achr3G25150_001, GSMUA_Achr3G25160_001, GSMUA_Achr3G25170_001, GSMUA_Achr3G25190_001, GSMUA_Achr3G25260_001, GSMUA_Achr3G25380_001, GSMUA_Achr3G25560_001, GSMUA_Achr3G25590_001, GSMUA_Achr3G25620_001, GSMUA_Achr3G25730_001, GSMUA_Achr3G25750_001, GSMUA_Achr3G25760_001, GSMUA_Achr3G25770_001, GSMUA_Achr3G25790_001, GSMUA_Achr3G25850_001, GSMUA_Achr3G25910_001, GSMUA_Achr3G25930_001, GSMUA_Achr3G25960_001, GSMUA_Achr3G26040_001, GSMUA_Achr3G26060_001, GSMUA_Achr3G26150_001, GSMUA_Achr3G26170_001, GSMUA_Achr3G26190_001,
GSMUA_Achr3G26220_001, GSMUA_Achr3G26260_001, GSMUA_Achr3G26270_001, GSMUA_Achr3G26310_001, GSMUA_Achr3G26350_001, GSMUA_Achr3G26360_001, GSMUA_Achr3G26390_001, GSMUA_Achr3G26400_001, GSMUA_Achr3G26450_001, GSMUA_Achr3G26470_001, GSMUA_Achr3G26480_001, GSMUA_Achr3G26500_001, GSMUA_Achr3G26540_001, GSMUA_Achr3G26550_001, GSMUA_Achr3G26580_001, GSMUA_Achr3G26640_001, GSMUA_Achr3G26670_001, GSMUA_Achr3G26700_001, GSMUA_Achr3G26720_001, GSMUA_Achr3G26760_001, GSMUA_Achr3G26770_001, GSMUA_Achr3G26840_001, GSMUA_Achr3G26880_001, GSMUA_Achr3G26900_001, GSMUA_Achr3G26920_001,
GSMUA_Achr3G26970_001, GSMUA_Achr3G27000_001, GSMUA_Achr3G27080_001, GSMUA_Achr3G27130_001, GSMUA_Achr3G27160_001, GSMUA_Achr3G27180_001, GSMUA_Achr3G27210_001, GSMUA_Achr3G27230_001, GSMUA_Achr3G27290_001, GSMUA_Achr3G27310_001, GSMUA_Achr3G27350_001, GSMUA_Achr3G27360_001, GSMUA_Achr3G27410_001, GSMUA_Achr3G27470_001, GSMUA_Achr3G27500_001, GSMUA_Achr3G27560_001, GSMUA_Achr3G27660_001, GSMUA_Achr3G27710_001, GSMUA_Achr3G27760_001, GSMUA_Achr3G27850_001, GSMUA_Achr3G27900_001, GSMUA_Achr3G27950_001, GSMUA_Achr3G27980_001, GSMUA_Achr3G27990_001, GSMUA_Achr3G28090_001,
GSMUA_Achr3G28110_001, GSMUA_Achr3G28120_001, GSMUA_Achr3G28150_001, GSMUA_Achr3G28220_001, GSMUA_Achr3G28400_001, GSMUA_Achr3G28500_001, GSMUA_Achr3G28510_001, GSMUA_Achr3G28520_001, GSMUA_Achr3G28860_001, GSMUA_Achr3G28920_001, GSMUA_Achr3G28950_001, GSMUA_Achr3G29032_001, GSMUA_Achr3G29050_001, GSMUA_Achr3G29090_001, GSMUA_Achr3G29100_001, GSMUA_Achr3G29110_001, GSMUA_Achr3G29134_001, GSMUA_Achr3G29180_001, GSMUA_Achr3G29220_001, GSMUA_Achr3G29280_001, GSMUA_Achr3G29290_001, GSMUA_Achr3G29320_001, GSMUA_Achr3G29330_001, GSMUA_Achr3G29340_001, GSMUA_Achr3G29360_001,
GSMUA_Achr3G29410_001, GSMUA_Achr3G29470_001, GSMUA_Achr3G29520_001, GSMUA_Achr3G29550_001, GSMUA_Achr3G29620_001, GSMUA_Achr3G29640_001, GSMUA_Achr3G29710_001, GSMUA_Achr3G29770_001, GSMUA_Achr3G29790_001, GSMUA_Achr3G29830_001, GSMUA_Achr3G29850_001, GSMUA_Achr3G29860_001, GSMUA_Achr3G29890_001, GSMUA_Achr3G29980_001, GSMUA_Achr3G29990_001, GSMUA_Achr3G30000_001, GSMUA_Achr3G30020_001, GSMUA_Achr3G30030_001, GSMUA_Achr3G30070_001, GSMUA_Achr3G30090_001, GSMUA_Achr3G30130_001, GSMUA_Achr3G30170_001, GSMUA_Achr3G30220_001, GSMUA_Achr3G30250_001, GSMUA_Achr3G30260_001,
GSMUA_Achr3G30270_001, GSMUA_Achr3G30400_001, GSMUA_Achr3G30410_001, GSMUA_Achr3G30430_001, GSMUA_Achr3G30450_001, GSMUA_Achr3G30610_001, GSMUA_Achr3G30640_001, GSMUA_Achr3G30710_001, GSMUA_Achr3G30770_001, GSMUA_Achr3G30820_001, GSMUA_Achr3G30840_001, GSMUA_Achr3G30930_001, GSMUA_Achr3G30960_001, GSMUA_Achr3G30970_001, GSMUA_Achr3G30980_001, GSMUA_Achr3G31040_001, GSMUA_Achr3G31050_001, GSMUA_Achr3G31110_001, GSMUA_Achr3G31180_001, GSMUA_Achr3G31190_001, GSMUA_Achr3G31240_001, GSMUA_Achr3G31290_001, GSMUA_Achr3G31320_001, GSMUA_Achr3G31350_001, GSMUA_Achr3G31360_001,
GSMUA_Achr3G31370_001, GSMUA_Achr3G31390_001, GSMUA_Achr3G31440_001, GSMUA_Achr3G31450_001, GSMUA_Achr3G31460_001, GSMUA_Achr3G31490_001, GSMUA_Achr3G31500_001, GSMUA_Achr3G31560_001, GSMUA_Achr3G31630_001, GSMUA_Achr3G31690_001, GSMUA_Achr3G31710_001, GSMUA_Achr3G31720_001, GSMUA_Achr3G31880_001, GSMUA_Achr3G31910_001, GSMUA_Achr3G31912_001, GSMUA_Achr3G32000_001, GSMUA_Achr3G32020_001, GSMUA_Achr3G32030_001, GSMUA_Achr3G32060_001, GSMUA_Achr3G32080_001, GSMUA_Achr3G32130_001, GSMUA_Achr3G32160_001, GSMUA_Achr3G32200_001, GSMUA_Achr3G32210_001, GSMUA_Achr3G32220_001,
GSMUA_Achr3G32380_001, GSMUA_Achr3G32520_001, GSMUA_Achr4G00040_001, GSMUA_Achr4G00090_001, GSMUA_Achr4G00200_001, GSMUA_Achr4G00220_001, GSMUA_Achr4G00270_001, GSMUA_Achr4G00290_001, GSMUA_Achr4G00470_001, GSMUA_Achr4G00560_001, GSMUA_Achr4G00570_001, GSMUA_Achr4G00630_001, GSMUA_Achr4G00670_001, GSMUA_Achr4G00730_001, GSMUA_Achr4G00750_001, GSMUA_Achr4G00820_001, GSMUA_Achr4G00870_001, GSMUA_Achr4G01040_001, GSMUA_Achr4G01080_001, GSMUA_Achr4G01100_001, GSMUA_Achr4G01140_001, GSMUA_Achr4G01150_001, GSMUA_Achr4G01190_001, GSMUA_Achr4G01210_001, GSMUA_Achr4G01230_001,
GSMUA_Achr4G01260_001, GSMUA_Achr4G01350_001, GSMUA_Achr4G01400_001, GSMUA_Achr4G01460_001, GSMUA_Achr4G01480_001, GSMUA_Achr4G01510_001, GSMUA_Achr4G01550_001, GSMUA_Achr4G01590_001, GSMUA_Achr4G01700_001, GSMUA_Achr4G01790_001, GSMUA_Achr4G01800_001, GSMUA_Achr4G01810_001, GSMUA_Achr4G01910_001, GSMUA_Achr4G01920_001, GSMUA_Achr4G02030_001, GSMUA_Achr4G02040_001, GSMUA_Achr4G02100_001, GSMUA_Achr4G02190_001, GSMUA_Achr4G02260_001, GSMUA_Achr4G02310_001, GSMUA_Achr4G02320_001, GSMUA_Achr4G02360_001, GSMUA_Achr4G02450_001, GSMUA_Achr4G02500_001, GSMUA_Achr4G02530_001,
GSMUA_Achr4G02570_001, GSMUA_Achr4G02580_001, GSMUA_Achr4G02650_001, GSMUA_Achr4G02670_001, GSMUA_Achr4G02690_001, GSMUA_Achr4G02710_001, GSMUA_Achr4G02780_001, GSMUA_Achr4G02790_001, GSMUA_Achr4G02910_001, GSMUA_Achr4G02970_001, GSMUA_Achr4G02990_001, GSMUA_Achr4G03020_001, GSMUA_Achr4G03050_001, GSMUA_Achr4G03140_001, GSMUA_Achr4G03240_001, GSMUA_Achr4G03270_001, GSMUA_Achr4G03320_001, GSMUA_Achr4G03420_001, GSMUA_Achr4G03430_001, GSMUA_Achr4G03470_001, GSMUA_Achr4G03580_001, GSMUA_Achr4G03780_001, GSMUA_Achr4G03790_001, GSMUA_Achr4G03840_001, GSMUA_Achr4G03980_001,
GSMUA_Achr4G04020_001, GSMUA_Achr4G04060_001, GSMUA_Achr4G04100_001, GSMUA_Achr4G04110_001, GSMUA_Achr4G04130_001, GSMUA_Achr4G04240_001, GSMUA_Achr4G04250_001, GSMUA_Achr4G04280_001, GSMUA_Achr4G04350_001, GSMUA_Achr4G04370_001, GSMUA_Achr4G04380_001, GSMUA_Achr4G04430_001, GSMUA_Achr4G04470_001, GSMUA_Achr4G04500_001, GSMUA_Achr4G04570_001, GSMUA_Achr4G04620_001, GSMUA_Achr4G04630_001, GSMUA_Achr4G04640_001, GSMUA_Achr4G04760_001, GSMUA_Achr4G04770_001, GSMUA_Achr4G04780_001, GSMUA_Achr4G04790_001, GSMUA_Achr4G04820_001, GSMUA_Achr4G04830_001, GSMUA_Achr4G04850_001,
GSMUA_Achr4G04870_001, GSMUA_Achr4G04890_001, GSMUA_Achr4G04900_001, GSMUA_Achr4G04970_001, GSMUA_Achr4G05080_001, GSMUA_Achr4G05120_001, GSMUA_Achr4G05360_001, GSMUA_Achr4G05370_001, GSMUA_Achr4G05470_001, GSMUA_Achr4G05490_001, GSMUA_Achr4G05570_001, GSMUA_Achr4G05630_001, GSMUA_Achr4G05680_001, GSMUA_Achr4G05690_001, GSMUA_Achr4G05720_001, GSMUA_Achr4G05770_001, GSMUA_Achr4G05780_001, GSMUA_Achr4G05810_001, GSMUA_Achr4G05820_001, GSMUA_Achr4G05860_001, GSMUA_Achr4G05870_001, GSMUA_Achr4G06040_001, GSMUA_Achr4G06100_001, GSMUA_Achr4G06130_001, GSMUA_Achr4G06140_001,
GSMUA_Achr4G06170_001, GSMUA_Achr4G06260_001, GSMUA_Achr4G06310_001, GSMUA_Achr4G06350_001, GSMUA_Achr4G06360_001, GSMUA_Achr4G06430_001, GSMUA_Achr4G06460_001, GSMUA_Achr4G06510_001, GSMUA_Achr4G06522_001, GSMUA_Achr4G06640_001, GSMUA_Achr4G06650_001, GSMUA_Achr4G06660_001, GSMUA_Achr4G06680_001, GSMUA_Achr4G06690_001, GSMUA_Achr4G06710_001, GSMUA_Achr4G06720_001, GSMUA_Achr4G06800_001, GSMUA_Achr4G06850_001, GSMUA_Achr4G07060_001, GSMUA_Achr4G07070_001, GSMUA_Achr4G07090_001, GSMUA_Achr4G07100_001, GSMUA_Achr4G07110_001, GSMUA_Achr4G07200_001, GSMUA_Achr4G07270_001,
GSMUA_Achr4G07370_001, GSMUA_Achr4G07390_001, GSMUA_Achr4G07400_001, GSMUA_Achr4G07470_001, GSMUA_Achr4G07480_001, GSMUA_Achr4G07500_001, GSMUA_Achr4G07540_001, GSMUA_Achr4G07560_001, GSMUA_Achr4G07570_001, GSMUA_Achr4G07620_001, GSMUA_Achr4G07680_001, GSMUA_Achr4G07720_001, GSMUA_Achr4G07760_001, GSMUA_Achr4G07820_001, GSMUA_Achr4G07880_001, GSMUA_Achr4G07910_001, GSMUA_Achr4G07920_001, GSMUA_Achr4G07940_001, GSMUA_Achr4G07990_001, GSMUA_Achr4G08040_001, GSMUA_Achr4G08080_001, GSMUA_Achr4G08090_001, GSMUA_Achr4G08120_001, GSMUA_Achr4G08130_001, GSMUA_Achr4G08160_001,
GSMUA_Achr4G08270_001, GSMUA_Achr4G08280_001, GSMUA_Achr4G08290_001, GSMUA_Achr4G08300_001, GSMUA_Achr4G08330_001, GSMUA_Achr4G08370_001, GSMUA_Achr4G08400_001, GSMUA_Achr4G08410_001, GSMUA_Achr4G08580_001, GSMUA_Achr4G08590_001, GSMUA_Achr4G08670_001, GSMUA_Achr4G08680_001, GSMUA_Achr4G08710_001, GSMUA_Achr4G08810_001, GSMUA_Achr4G08830_001, GSMUA_Achr4G08852_001, GSMUA_Achr4G08880_001, GSMUA_Achr4G08910_001, GSMUA_Achr4G08920_001, GSMUA_Achr4G08940_001, GSMUA_Achr4G08970_001, GSMUA_Achr4G09020_001, GSMUA_Achr4G09050_001, GSMUA_Achr4G09150_001, GSMUA_Achr4G09280_001,
GSMUA_Achr4G09300_001, GSMUA_Achr4G09330_001, GSMUA_Achr4G09420_001, GSMUA_Achr4G09480_001, GSMUA_Achr4G09490_001, GSMUA_Achr4G09520_001, GSMUA_Achr4G09530_001, GSMUA_Achr4G09550_001, GSMUA_Achr4G09600_001, GSMUA_Achr4G09620_001, GSMUA_Achr4G09660_001, GSMUA_Achr4G09690_001, GSMUA_Achr4G09700_001, GSMUA_Achr4G09840_001, GSMUA_Achr4G09860_001, GSMUA_Achr4G09870_001, GSMUA_Achr4G09890_001, GSMUA_Achr4G09910_001, GSMUA_Achr4G09980_001, GSMUA_Achr4G10040_001, GSMUA_Achr4G10090_001, GSMUA_Achr4G10120_001, GSMUA_Achr4G10200_001, GSMUA_Achr4G10220_001, GSMUA_Achr4G10260_001,
GSMUA_Achr4G10400_001, GSMUA_Achr4G10420_001, GSMUA_Achr4G10460_001, GSMUA_Achr4G10510_001, GSMUA_Achr4G10580_001, GSMUA_Achr4G10590_001, GSMUA_Achr4G10600_001, GSMUA_Achr4G10640_001, GSMUA_Achr4G10720_001, GSMUA_Achr4G10730_001, GSMUA_Achr4G10780_001, GSMUA_Achr4G10790_001, GSMUA_Achr4G10800_001, GSMUA_Achr4G10810_001, GSMUA_Achr4G10820_001, GSMUA_Achr4G10830_001, GSMUA_Achr4G10870_001, GSMUA_Achr4G10880_001, GSMUA_Achr4G10920_001, GSMUA_Achr4G10930_001, GSMUA_Achr4G11020_001, GSMUA_Achr4G11070_001, GSMUA_Achr4G11170_001, GSMUA_Achr4G11200_001, GSMUA_Achr4G11230_001,
GSMUA_Achr4G11250_001, GSMUA_Achr4G11290_001, GSMUA_Achr4G11300_001, GSMUA_Achr4G11400_001, GSMUA_Achr4G11402_001, GSMUA_Achr4G11430_001, GSMUA_Achr4G11440_001, GSMUA_Achr4G11450_001, GSMUA_Achr4G11470_001, GSMUA_Achr4G11510_001, GSMUA_Achr4G11550_001, GSMUA_Achr4G11710_001, GSMUA_Achr4G11730_001, GSMUA_Achr4G11740_001, GSMUA_Achr4G11780_001, GSMUA_Achr4G11800_001, GSMUA_Achr4G11870_001, GSMUA_Achr4G11880_001, GSMUA_Achr4G11900_001, GSMUA_Achr4G11970_001, GSMUA_Achr4G12020_001, GSMUA_Achr4G12030_001, GSMUA_Achr4G12050_001, GSMUA_Achr4G12130_001, GSMUA_Achr4G12150_001,
GSMUA_Achr4G12170_001, GSMUA_Achr4G12280_001, GSMUA_Achr4G12310_001, GSMUA_Achr4G12320_001, GSMUA_Achr4G12420_001, GSMUA_Achr4G12440_001, GSMUA_Achr4G12590_001, GSMUA_Achr4G12670_001, GSMUA_Achr4G12690_001, GSMUA_Achr4G12800_001, GSMUA_Achr4G12820_001, GSMUA_Achr4G12880_001, GSMUA_Achr4G12920_001, GSMUA_Achr4G12930_001, GSMUA_Achr4G12950_001, GSMUA_Achr4G12960_001, GSMUA_Achr4G13020_001, GSMUA_Achr4G13080_001, GSMUA_Achr4G13210_001, GSMUA_Achr4G13230_001, GSMUA_Achr4G13360_001, GSMUA_Achr4G13630_001, GSMUA_Achr4G13650_001, GSMUA_Achr4G13750_001, GSMUA_Achr4G13790_001

Regulon: GSMUA_Achr6G32780_001 targets
